# OR13H1
Organism: Homo sapiens
Evidence: text mining, prediction, high-throughput screens or automatic expansion of pathway diagrams; not curated as such by hand
Identifier: Q8NG92
Protein name: Olfactory receptor 13H1

Text-mined or predicted regulation:
1. Transcription factors without a cited paper, each regulates transcription of OR13H1: E2F1, ESR1, FOS, FOXA1, GATA3, STAT1, TAL1, TFAP2C [PAZAR, DoRothEA confidence D]